# Mismatch repair - Ectothiorhodospira haloalkaliphila
KEGG pathway hhc03430
Organism: Ectothiorhodospira haloalkaliphila (Prokaryotes > Bacteria > other Gammaproteobacteria > Ectothiorhodospira)
The steps and any description are KEGG's general ones. This genome's genes are matched to them by orthology.
Only part of this genome's gene assignments is listed here.
Class: Genetic Information Processing > Replication and repair

DNA mismatch repair (MMR) is a highly conserved biological pathway that plays a key role in maintaining genomic stability. MMR corrects DNA mismatches generated during DNA replication, thereby preventing mutations from becoming permanent in dividing cells. MMR also suppresses homologous recombination and was recently shown to play a role in DNA damage signaling. Defects in MMR are associated with genome-wide instability, predisposition to certain types of cancer including HNPCC, resistance to certain chemotherapeutic agents, and abnormalities in meiosis and sterility in mammalian systems. The Escherichia coli MMR pathway has been extensively studied and is well characterized. In E. coli, the mismatch-activated MutS-MutL-ATP complex licenses MutH to incise the nearest unmethylated GATC sequence. UvrD and an exonuclease generate a gap. This gap is filled by pol III and DNA ligase. The GATC sites are then methylated by Dam. Several human MMR proteins have been identified based on their homology to E. coli MMR proteins. These include human homologs of MutS and MutL. Although E. coli MutS and MutL proteins are homodimers, human MutS and MutL homologs are heterodimers. The role of hemimethylated dGATC sites as a signal for strand discrimination is not conserved from E. coli to human. Human MMR is presumed to be nick-directed in vivo, and is thought to discriminate daughter and template strands using a strand-specific nick.

Genes
  M911_05430: DNA polymerase III subunit alpha [K02337; EC 2.7.7.7]
  M911_00080: DNA polymerase III subunit beta [K02338; EC 2.7.7.7]
  M911_05785: DNA polymerase III subunit chi [K02339; EC 2.7.7.7]
  M911_11570: DNA polymerase III subunit delta [K02340; EC 2.7.7.7]
  M911_08975: DNA polymerase III subunit delta' [K02341; EC 2.7.7.7]
  M911_00190: histidine kinase [K02342; EC 2.7.7.7]
  M911_04405: hypothetical protein [K02342; EC 2.7.7.7]
  M911_05135: DNA polymerase III subunit gamma/tau [K02343; EC 2.7.7.7]
  M911_07835: hypothetical protein [K03111]
  M911_11620: single-stranded DNA-binding protein [K03111]
  M911_05620: DNA mismatch repair protein MutS [K03555]
  mutL (M911_03715): DNA mismatch repair protein [K03572]
  M911_03210: exodeoxyribonuclease VII small subunit [K03602; EC 3.1.11.6]
  uvrD (M911_00510): DNA-dependent helicase II [K03657; EC 5.6.2.4]
  M911_07020: ssDNA exonuclease RecJ [K07462; EC 3.1.-.-]
